A KEGG organism pathway
Organism: Glutamicibacter nicotianae (Prokaryotes > Bacteria > Actinomycetota > Glutamicibacter)
Derived from the reference map by orthology, which does not show that the pathway is active here.

[Reaction sequence 1]
(1) Pyruvate + Thiamin diphosphate => 2-(alpha-Hydroxyethyl)thiamine diphosphate. Pyruvate + Thiamin diphosphate <=> 2-(alpha-Hydroxyethyl)thiamine diphosphate + CO2 (R00014, EC 1.2.4.1). Catalysed by pyruvate dehydrogenase E1 component: aceE (QQS42_07770).
(2) 2-(alpha-Hydroxyethyl)thiamine diphosphate + Enzyme N6-(lipoyl)lysine <=> [Dihydrolipoyllysine-residue acetyltransferase] S-acetyldihydrolipoyllysine + Thiamin diphosphate (R03270, EC 1.2.4.1). Catalysed by pyruvate dehydrogenase E1 component: aceE.
(3) [Dihydrolipoyllysine-residue acetyltransferase] S-acetyldihydrolipoyllysine => Acetyl-CoA + Enzyme N6-(dihydrolipoyl)lysine. Acetyl-CoA + Enzyme N6-(dihydrolipoyl)lysine <=> CoA + [Dihydrolipoyllysine-residue acetyltransferase] S-acetyldihydrolipoyllysine (R02569, EC 2.3.1.12). Catalysed by pyruvate dehydrogenase E2 component (dihydrolipoyllysine-residue acetyltransferase): sucB (QQS42_10535).
  Alternative to steps 1-3: Pyruvate => Acetyl-CoA. Pyruvate + CoA + NAD+ <=> Acetyl-CoA + CO2 + NADH + H+ (R00209, EC 1.2.1.104). Catalysed by pyruvate dehydrogenase E1 component: aceE; dihydrolipoyl dehydrogenase: lpdA (QQS42_10530); pyruvate dehydrogenase E2 component (dihydrolipoyllysine-residue acetyltransferase): sucB.
(4) Enzyme N6-(dihydrolipoyl)lysine <=> Enzyme N6-(lipoyl)lysine. Enzyme N6-(dihydrolipoyl)lysine + NAD+ <=> Enzyme N6-(lipoyl)lysine + NADH + H+ (R07618, EC 1.8.1.4). Catalysed by dihydrolipoyl dehydrogenase: lpdA.

[Reaction sequence 2]
(1) Octanoyl-[acp] => [Lipoyl-carrier protein E2]-N6-octanoyl-L-lysine. Octanoyl-[acp] + Lipoyl-carrier protein E2 <=> [Lipoyl-carrier protein E2]-N6-octanoyl-L-lysine + Acyl-carrier protein (R12427, EC 2.3.1.181). Catalysed by lipoyl(octanoyl) transferase: lipB (QQS42_10550).
(2) [Lipoyl-carrier protein E2]-N6-octanoyl-L-lysine => Enzyme N6-(dihydrolipoyl)lysine. [Lipoyl-carrier protein E2]-N6-octanoyl-L-lysine + [Fe-S] cluster scaffold protein carrying a [4Fe-4S]2+ cluster + 2 S-Adenosyl-L-methionine + 2 Reduced [2Fe-2S] ferredoxin + 8 H+ <=> Enzyme N6-(dihydrolipoyl)lysine + [Fe-S] cluster scaffold protein + 2 Hydrogen sulfide + 4 Fe2+ + 2 L-Methionine + 2 5'-Deoxyadenosine + 2 Oxidized [2Fe-2S] ferredoxin (R12423, EC 2.8.1.8). Catalysed by lipoyl synthase: lipA (QQS42_10555).
(3) From the substrate of step 1: Octanoyl-[acp] => [Glycine cleavage system H]-N6-octanoyl-L-lysine. Octanoyl-[acp] + Glycine cleavage system H <=> [Glycine cleavage system H]-N6-octanoyl-L-lysine + Acyl-carrier protein (R12428, EC 2.3.1.181). Catalysed by lipoyl(octanoyl) transferase: lipB.
(4) [Glycine cleavage system H]-N6-octanoyl-L-lysine => Dihydrolipoylprotein. [Glycine cleavage system H]-N6-octanoyl-L-lysine + [Fe-S] cluster scaffold protein carrying a [4Fe-4S]2+ cluster + 2 S-Adenosyl-L-methionine + 2 Reduced [2Fe-2S] ferredoxin + 8 H+ <=> Dihydrolipoylprotein + [Fe-S] cluster scaffold protein + 2 Hydrogen sulfide + 4 Fe2+ + 2 L-Methionine + 2 5'-Deoxyadenosine + 2 Oxidized [2Fe-2S] ferredoxin (R12424, EC 2.8.1.8). Catalysed by lipoyl synthase: lipA.

[Reaction sequence 3]
(1) Glycine + Lipoylprotein <=> [Protein]-S8-aminomethyldihydrolipoyllysine + CO2 (R03425, EC 1.4.4.2). Catalysed by glycine cleavage system P protein (glycine dehydrogenase): gcvP (QQS42_13245).
(2) [Protein]-S8-aminomethyldihydrolipoyllysine + Tetrahydrofolate <=> Dihydrolipoylprotein + 5,10-Methylenetetrahydrofolate + Ammonia (R04125, EC 2.1.2.10). Catalysed by glycine cleavage system T protein (aminomethyltransferase): gcvT (QQS42_13240).
(3) Dihydrolipoylprotein <=> Lipoylprotein. Dihydrolipoylprotein + NAD+ <=> Lipoylprotein + NADH + H+ (R03815, EC 1.8.1.4). Catalysed by dihydrolipoyl dehydrogenase: lpdA.
(4) From the substrate of step 2: Glycine + Tetrahydrofolate => Ammonia + 5,10-Methylenetetrahydrofolate. Glycine + Tetrahydrofolate + NAD+ <=> 5,10-Methylenetetrahydrofolate + Ammonia + CO2 + NADH + H+ (R01221, EC 1.4.1.27). Catalysed by glycine cleavage system P protein (glycine dehydrogenase): gcvP; dihydrolipoyl dehydrogenase: lpdA; glycine cleavage system T protein (aminomethyltransferase): gcvT; glycine cleavage system H protein: gcvH (QQS42_13235).

[Further reactions]
  Links Enzyme N6-(dihydrolipoyl)lysine + 2-Methylpropanoyl-CoA and [Dihydrolipoyllysine-residue (2-methylpropanoyl)transferase] S-(2-methylpropanoyl)dihydrolipoyllysine. 2-Methylpropanoyl-CoA + Enzyme N6-(dihydrolipoyl)lysine <=> CoA + [Dihydrolipoyllysine-residue (2-methylpropanoyl)transferase] S-(2-methylpropanoyl)dihydrolipoyllysine (R02662, EC 2.3.1.168). Catalysed by 2-oxoisovalerate dehydrogenase E2 component (dihydrolipoyl transacylase): QQS42_12310, QQS42_14635, QQS42_05020.
  Links Enzyme N6-(dihydrolipoyl)lysine + (S)-2-Methylbutanoyl-CoA and [Dihydrolipoyllysine-residue (2-methylpropanoyl)transferase] S-(2-methylbutanoyl)dihydrolipoyllysine. (S)-2-Methylbutanoyl-CoA + Enzyme N6-(dihydrolipoyl)lysine <=> CoA + [Dihydrolipoyllysine-residue (2-methylpropanoyl)transferase] S-(2-methylbutanoyl)dihydrolipoyllysine (R03174, EC 2.3.1.168). Catalysed by 2-oxoisovalerate dehydrogenase E2 component (dihydrolipoyl transacylase): QQS42_12310, QQS42_14635, QQS42_05020.
  Links Enzyme N6-(dihydrolipoyl)lysine + 3-Methylbutanoyl-CoA and [Dihydrolipoyllysine-residue (2-methylpropanoyl)transferase] S-(3-methylbutanoyl)dihydrolipoyllysine. 3-Methylbutanoyl-CoA + Enzyme N6-(dihydrolipoyl)lysine <=> CoA + [Dihydrolipoyllysine-residue (2-methylpropanoyl)transferase] S-(3-methylbutanoyl)dihydrolipoyllysine (R04097, EC 2.3.1.168). Catalysed by 2-oxoisovalerate dehydrogenase E2 component (dihydrolipoyl transacylase): QQS42_12310, QQS42_14635, QQS42_05020.
  2-Oxoglutarate + Thiamin diphosphate => 3-Carboxy-1-hydroxypropyl-ThPP. 2-Oxoglutarate + Thiamin diphosphate <=> 3-Carboxy-1-hydroxypropyl-ThPP + CO2 (R00621, EC 1.2.4.2). Catalysed by multifunctional 2-oxoglutarate metabolism enzyme: QQS42_06150.
  3-Carboxy-1-hydroxypropyl-ThPP + Enzyme N6-(lipoyl)lysine <=> [Dihydrolipoyllysine-residue succinyltransferase] S-succinyldihydrolipoyllysine + Thiamin diphosphate (R03316, EC 1.2.4.2). Catalysed by multifunctional 2-oxoglutarate metabolism enzyme: QQS42_06150.
  Links Thiamin diphosphate + 3-Methyl-2-oxobutanoic acid and 2-Methyl-1-hydroxypropyl-ThPP. 3-Methyl-2-oxobutanoic acid + Thiamin diphosphate <=> 2-Methyl-1-hydroxypropyl-ThPP + CO2 (R07599, EC 1.2.4.4). Catalysed by 2-oxoisovalerate dehydrogenase E1 component subunit alpha: pdhA (QQS42_12320), pdhA (QQS42_14645), pdhA (QQS42_05010); 2-oxoisovalerate dehydrogenase E1 component subunit beta: QQS42_12315, QQS42_14640, QQS42_05015.
  Links 2-Methyl-1-hydroxypropyl-ThPP + Enzyme N6-(lipoyl)lysine and Thiamin diphosphate + [Dihydrolipoyllysine-residue (2-methylpropanoyl)transferase] S-(2-methylpropanoyl)dihydrolipoyllysine. 2-Methyl-1-hydroxypropyl-ThPP + Enzyme N6-(lipoyl)lysine <=> [Dihydrolipoyllysine-residue (2-methylpropanoyl)transferase] S-(2-methylpropanoyl)dihydrolipoyllysine + Thiamin diphosphate (R07600, EC 1.2.4.4). Catalysed by 2-oxoisovalerate dehydrogenase E1 component subunit alpha: pdhA; 2-oxoisovalerate dehydrogenase E1 component subunit beta: QQS42_12315, QQS42_14640, QQS42_05015.
  Links Thiamin diphosphate + 4-Methyl-2-oxopentanoate and 3-Methyl-1-hydroxybutyl-ThPP. 4-Methyl-2-oxopentanoate + Thiamin diphosphate <=> 3-Methyl-1-hydroxybutyl-ThPP + CO2 (R07601, EC 1.2.4.4). Catalysed by 2-oxoisovalerate dehydrogenase E1 component subunit alpha: pdhA; 2-oxoisovalerate dehydrogenase E1 component subunit beta: QQS42_12315, QQS42_14640, QQS42_05015.
  Links 3-Methyl-1-hydroxybutyl-ThPP + Enzyme N6-(lipoyl)lysine and Thiamin diphosphate + [Dihydrolipoyllysine-residue (2-methylpropanoyl)transferase] S-(3-methylbutanoyl)dihydrolipoyllysine. 3-Methyl-1-hydroxybutyl-ThPP + Enzyme N6-(lipoyl)lysine <=> [Dihydrolipoyllysine-residue (2-methylpropanoyl)transferase] S-(3-methylbutanoyl)dihydrolipoyllysine + Thiamin diphosphate (R07602, EC 1.2.4.4). Catalysed by 2-oxoisovalerate dehydrogenase E1 component subunit alpha: pdhA; 2-oxoisovalerate dehydrogenase E1 component subunit beta: QQS42_12315, QQS42_14640, QQS42_05015.
  Links Thiamin diphosphate + (S)-3-Methyl-2-oxopentanoic acid and 2-Methyl-1-hydroxybutyl-ThPP. (S)-3-Methyl-2-oxopentanoic acid + Thiamin diphosphate <=> 2-Methyl-1-hydroxybutyl-ThPP + CO2 (R07603, EC 1.2.4.4). Catalysed by 2-oxoisovalerate dehydrogenase E1 component subunit alpha: pdhA; 2-oxoisovalerate dehydrogenase E1 component subunit beta: QQS42_12315, QQS42_14640, QQS42_05015.
  Links 2-Methyl-1-hydroxybutyl-ThPP + Enzyme N6-(lipoyl)lysine and Thiamin diphosphate + [Dihydrolipoyllysine-residue (2-methylpropanoyl)transferase] S-(2-methylbutanoyl)dihydrolipoyllysine. 2-Methyl-1-hydroxybutyl-ThPP + Enzyme N6-(lipoyl)lysine <=> [Dihydrolipoyllysine-residue (2-methylpropanoyl)transferase] S-(2-methylbutanoyl)dihydrolipoyllysine + Thiamin diphosphate (R07604, EC 1.2.4.4). Catalysed by 2-oxoisovalerate dehydrogenase E1 component subunit alpha: pdhA; 2-oxoisovalerate dehydrogenase E1 component subunit beta: QQS42_12315, QQS42_14640, QQS42_05015.
  [Dihydrolipoyllysine-residue succinyltransferase] S-succinyldihydrolipoyllysine => Succinyl-CoA + Enzyme N6-(dihydrolipoyl)lysine. Succinyl-CoA + Enzyme N6-(dihydrolipoyl)lysine <=> CoA + [Dihydrolipoyllysine-residue succinyltransferase] S-succinyldihydrolipoyllysine (R02570, EC 2.3.1.61). Catalysed by multifunctional 2-oxoglutarate metabolism enzyme: QQS42_06150.
  (R)-Lipoate => Lipoyl-AMP. ATP + (R)-Lipoate <=> Diphosphate + Lipoyl-AMP (R07770, EC 6.3.1.20). Catalysed by lipoate---protein ligase: QQS42_08080.
  Octanoic acid => [Lipoyl-carrier protein E2]-N6-octanoyl-L-lysine. ATP + Octanoic acid + Lipoyl-carrier protein E2 <=> [Lipoyl-carrier protein E2]-N6-octanoyl-L-lysine + AMP + Diphosphate (R12429, EC 6.3.1.20). Catalysed by lipoate---protein ligase: QQS42_08080.
  (R)-Lipoate => Lipoylprotein. ATP + (R)-Lipoate + Glycine cleavage system H <=> Lipoylprotein + AMP + Diphosphate (R12433, EC 6.3.1.20). Catalysed by lipoate---protein ligase: QQS42_08080.
  Dihydrolipoate => Dihydrolipoyl-AMP. ATP + Dihydrolipoate <=> Dihydrolipoyl-AMP + Diphosphate (R12434). Catalysed by lipoate---protein ligase: QQS42_08080.
  (R)-Lipoate => Enzyme N6-(lipoyl)lysine. ATP + (R)-Lipoate + Lipoyl-carrier protein E2 <=> Enzyme N6-(lipoyl)lysine + AMP + Diphosphate (R12449, EC 6.3.1.20). Catalysed by lipoate---protein ligase: QQS42_08080.

This pathway is Lipoic acid metabolism - Glutamicibacter nicotianae.
KEGG pathway gnc00785
Class: Metabolism > Metabolism of cofactors and vitamins

[Modules complete in this genome]
  Glycine cleavage system (M00621)
  Pyruvate oxidation, pyruvate => acetyl-CoA (M00307)
  Lipoic acid biosynthesis, plants and bacteria, octanoyl-ACP => dihydrolipoyl-E2/H (M00881)
